RNA processing > organelle machinery > RNA modification > C-to-U RNA editing > PPR-type RNA editing factor activities > RNA editing factor (AEF1)
Brassica oleracea, MapMan bin assignment (PLAZA 5.0)

Identifier: 16.11.3.3.4.43
Parent bin: RNA processing > organelle machinery > RNA modification > C-to-U RNA editing > PPR-type RNA editing factor activities

Genes assigned to this bin (1):
- BolC5t32868H
